Organism: Cucumis sativus
Source: MapMan bin assignment (MapMan store resource 536)

Genes assigned to this bin (1):
- csav3_3g016820

MapMan bin: Photosynthesis > photophosphorylation > chlororespiration > NADH dehydrogenase-like (NDH) complex > assembly and maintenance > assembly factor (CRR1)
Identifier: 1.1.8.1.6.3
Parent bin: Photosynthesis > photophosphorylation > chlororespiration > NADH dehydrogenase-like (NDH) complex > assembly and maintenance
